Target: Gamt
Organism: Mus musculus (translated from human by orthology)
Identifier: O35969
Protein name: Guanidinoacetate N-methyltransferase

Regulation collected from pathway and interaction resources:
- Mecp2 (Methyl-CpG-binding protein 2) activates Gamt [SIGNOR; PMID 18511691]
- Rbpj (Recombining binding protein suppressor of hairless) induces transcription of Gamt [TFactS; PMID 15979417]